Organism: Anthoceros agrestis
Source: MapMan bin assignment (PLAZA 5.0)

Genes assigned to this bin (1):
- AagrBONN_evm.TU.Sc2ySwM_362.1213

MapMan bin: Amino acid metabolism > biosynthesis > shikimate family > tryptophan > anthranilate synthase heterodimer > subunit beta
Identifier: 4.1.5.3.1.2
Parent bin: Amino acid metabolism > biosynthesis > shikimate family > tryptophan > anthranilate synthase heterodimer
